Organism: Cystobacter fuscus DSM 52655, genome GCF_002305875.1 (Myxococcota); 33 of 33 orthologous groups of one pathway present.

- RplA, Ribosomal protein L1 (COG0081): CYFUS_RS31805 (WP_002628236.1, 237 aa)
- RplB, Ribosomal protein L2 (COG0090): CYFUS_RS21230 (WP_002625386.1, 281 aa)
- RplC, Ribosomal protein L3 (COG0087): CYFUS_RS20620 (WP_095986782.1, 225 aa)
- RplD, Ribosomal protein L4 (COG0088): CYFUS_RS21220 (WP_095986887.1, 207 aa)
- RplE, Ribosomal protein L5 (COG0094): CYFUS_RS21275 (WP_002625377.1, 216 aa)
- RplF, Ribosomal protein L6P/L9E (COG0097): CYFUS_RS21290 (WP_095986891.1, 189 aa)
- RplI, Ribosomal protein L9 (COG0359): CYFUS_RS34890 (WP_095989156.1, 148 aa)
- RplJ, Ribosomal protein L10 (COG0244): CYFUS_RS31800 (WP_002628237.1, 173 aa)
- RplK, Ribosomal protein L11 (COG0080): CYFUS_RS31810 (WP_002628235.1, 147 aa)
- RplL, Ribosomal protein L7/L12 (COG0222): CYFUS_RS31795 (WP_095988640.1, 126 aa)
- RplM, Ribosomal protein L13 (COG0102): CYFUS_RS37030 (WP_095989487.1, 148 aa)
- RplN, Ribosomal protein L14 (COG0093): CYFUS_RS21265 (WP_002625379.1, 122 aa)
- RplO, Ribosomal protein L15 (COG0200): CYFUS_RS21310 (WP_095986893.1, 172 aa)
- RplP, Ribosomal protein L16/L10AE (COG0197): CYFUS_RS21250 (WP_095986888.1, 139 aa)
- RplQ, Ribosomal protein L17 (COG0203): CYFUS_RS21355 (WP_095986898.1, 142 aa)
- RplR, Ribosomal protein L18 (COG0256): CYFUS_RS21295 (WP_095986892.1, 118 aa)
- RplS, Ribosomal protein L19 (COG0335): CYFUS_RS23140 (WP_002625297.1, 130 aa)
- RplT, Ribosomal protein L20 (COG0292): CYFUS_RS23675 (WP_002620694.1, 115 aa)
- RplU, Ribosomal protein L21 (COG0261): CYFUS_RS10860 (WP_002629151.1, 102 aa)
- RplV, Ribosomal protein L22 (COG0091): CYFUS_RS21240 (WP_002625384.1, 114 aa)
- RplW, Ribosomal protein L23 (COG0089): CYFUS_RS21225 (WP_002625387.1, 97 aa)
- RplX, Ribosomal protein L24 (COG0198): CYFUS_RS21270 (WP_002625378.1, 111 aa)
- RplY, Ribosomal protein L25 (general stress protein Ctc) (COG1825): CYFUS_RS34870 (WP_095989152.1, 236 aa)
- RpmA, Ribosomal protein L27 (COG0211): CYFUS_RS10865 (WP_002629150.1, 88 aa)
- RpmB, Ribosomal protein L28 (COG0227): CYFUS_RS16320 (WP_002623527.1, 63 aa)
- RpmC, Ribosomal protein L29 (COG0255): CYFUS_RS21255 (WP_071900187.1, 68 aa)
- RpmD, Ribosomal protein L30/L7E (COG1841): CYFUS_RS21305 (WP_002625371.1, 87 aa)
- RpmE, Ribosomal protein L31 (COG0254): CYFUS_RS35430 (WP_095989243.1, 91 aa)
- RpmF, Ribosomal protein L32 (COG0333): CYFUS_RS17535 (WP_095986270.1, 61 aa)
- RpmG, Ribosomal protein L33 (COG0267): CYFUS_RS31830 (WP_002628232.1, 54 aa)
- RpmH, Ribosomal protein L34 (COG0230): CYFUS_RS50210 (WP_002621386.1, 50 aa)
- RpmI, Ribosomal protein L35 (COG0291): CYFUS_RS23670 (WP_002620693.1, 69 aa)
- RpmJ, Ribosomal protein L36 (COG0257): CYFUS_RS21330 (WP_043321360.1, 38 aa)

Pathway or system: Ribosome 50S subunit.
